Organism: Roseicella aquatilis. Proteins placed by automatic annotation (unreviewed entries).

Sub-pathway: 3,4-dihydroxybenzoate from 3-dehydroquinate
Step 2 of 2: 3-dehydroshikimate dehydratase (EC 4.2.1.118). Genes: EXY23_24210 (A0A4R4D528)
  3-dehydroshikimate = 3,4-dihydroxybenzoate + H2O [RHEA:24848]

Pathway: 3,4-dihydroxybenzoate biosynthesis (aromatic compound metabolism) in Roseicella aquatilis.
